One subsystem of EMBL GEMs Legionella jordanis BL 540, a genome-scale metabolic model of Legionella jordanis BL 540: 21 reactions and 15 genes.
The model file names no subsystems; reactions are grouped by the subsystem or pathway that their identifiers have in BiGG, VMH, KEGG or MetaCyc, so a group may be only a fragment of its pathway.

1. Acetaldehyde reversible transport
   Acetaldehyde [extracellular space] ⇌ Acetaldehyde [cytosol]
   Genes: none (spontaneous)

2. 2 oxoglutarate reversible transport via symport
   2-Oxoglutarate [extracellular space] + H+ [extracellular space] ⇌ 2-Oxoglutarate [cytosol] + H+ [cytosol]
   Genes: WP_058471687.1

3. L arganine reversible transport via proton symport
   L-Arginine [extracellular space] + H+ [extracellular space] → L-Arginine [cytosol] + H+ [cytosol]
   Genes: WP_058470182.1 or WP_058471623.1

4. Benzoate transport (diffusion)
   Benzoate [extracellular space] ⇌ Benzoate [cytosol]
   Genes: none (spontaneous)

5. CO2 transporter via diffusion
   CO2 [extracellular space] ⇌ CO2 [cytosol]
   Genes: none (spontaneous)

6. Deoxyribose transport via ABC system
   ATP [cytosol] + H2O [cytosol] + Deoxyribose [extracellular space] → ADP [cytosol] + H+ [cytosol] + Phosphate [cytosol] + Deoxyribose [cytosol]

7. D-glucose transport in via proton symport
   D-Glucose [extracellular space] + H+ [extracellular space] → D-Glucose [cytosol] + H+ [cytosol]
   Genes: WP_058470873.1

8. H2O transport via diffusion
   H2O [extracellular space] ⇌ H2O [cytosol]
   Genes: none (spontaneous)

9. H2St
   Hydrogen sulfide [extracellular space] ⇌ Hydrogen sulfide [cytosol]
   Genes: none (spontaneous)

10. Potassium reversible transport  via proton symport
   H+ [extracellular space] + Potassium [extracellular space] → H+ [cytosol] + Potassium [cytosol]
   Genes: WP_058470042.1 or WP_058471342.1 or WP_058471970.1 or WP_058471988.1

11. L lysine reversible transport via proton symport
   H+ [extracellular space] + L-Lysine [extracellular space] → H+ [cytosol] + L-Lysine [cytosol]
   Genes: WP_058471188.1

12. D mannose transport in via proton symport
   H+ [extracellular space] + D-Mannose [extracellular space] → H+ [cytosol] + D-Mannose [cytosol]
   Genes: WP_058469749.1

13. Ammonia reversible transport
   Ammonium [extracellular space] ⇌ Ammonium [cytosol]
   Genes: none (spontaneous)

14. NO transport (diffusion)
   Nitric oxide [extracellular space] ⇌ Nitric oxide [cytosol]

15. O2 transport  diffusion
   O2 [extracellular space] ⇌ O2 [cytosol]
   Genes: none (spontaneous)

16. Phosphate reversible transport via symport
   H+ [extracellular space] + Phosphate [extracellular space] ⇌ H+ [cytosol] + Phosphate [cytosol]
   Genes: WP_058471245.1 or WP_058471638.1

17. L proline reversible transport via proton symport
   H+ [extracellular space] + L-Proline [extracellular space] ⇌ H+ [cytosol] + L-Proline [cytosol]
   Genes: WP_058471217.1

18. Putrescine/ornithine antiporter
   Ornithine [cytosol] + Putrescine [extracellular space] ⇌ Putrescine [cytosol] + Ornithine [extracellular space]
   Genes: WP_058471268.1

19. Spermidine transport out via proton antiport
   Spermidine [cytosol] + H+ [extracellular space] → H+ [cytosol] + Spermidine [extracellular space]
   Genes: WP_058471357.1

20. Succinate transport via proton symport
   H+ [extracellular space] + Succinate [extracellular space] ⇌ H+ [cytosol] + Succinate [cytosol]
   Genes: WP_058471687.1

21. Thiamine transport in via proton symport
   H+ [extracellular space] + Thiamin [extracellular space] → H+ [cytosol] + Thiamin [cytosol]

Subsystem: Transport, extracellular